Pathway: Arginine and proline metabolism - Alicyclobacillus cycloheptanicus
KEGG pathway acyc00330
Organism: Alicyclobacillus cycloheptanicus (Prokaryotes > Bacteria > Bacilli > Alicyclobacillus)
The steps and any description are KEGG's general ones. This genome's genes are matched to them by orthology.
Class: Metabolism > Amino acid metabolism

Polyamine biosynthesis, arginine => agmatine => putrescine => spermidine (module M00133, complete in this genome):
1. L-Arginine => Agmatine. L-Arginine <=> Agmatine + CO2 (R00566, EC 4.1.1.19). Catalysed by arginine decarboxylase: JI721_02065.
2. Agmatine => Putrescine. Agmatine + H2O <=> Putrescine + Urea (R01157, EC 3.5.3.11). Catalysed by agmatinase: speB (JI721_05935).
3. New starting compound: S-Adenosyl-L-methionine => S-Adenosylmethioninamine. S-Adenosyl-L-methionine + H+ <=> S-Adenosylmethioninamine + CO2 (R00178, EC 4.1.1.50). Catalysed by S-adenosylmethionine decarboxylase: JI721_11900.
4. S-Adenosylmethioninamine + Putrescine => Spermidine. S-Adenosylmethioninamine + Putrescine <=> 5'-Methylthioadenosine + Spermidine (R01920, EC 2.5.1.16). Catalysed by spermidine synthase: speE (JI721_05940), JI721_15980.

Proline metabolism (module M00972, complete in this genome):
1. L-Ornithine <=> L-Glutamate 5-semialdehyde. L-Ornithine + 2-Oxoglutarate <=> L-Glutamate 5-semialdehyde + L-Glutamate (R00667, EC 2.6.1.13). Catalysed by ornithine--oxo-acid transaminase: JI721_10760.
2. L-Glutamate 5-semialdehyde <=> (S)-1-Pyrroline-5-carboxylate. L-Glutamate 5-semialdehyde <=> (S)-1-Pyrroline-5-carboxylate + H2O (R03314). Non-enzymatic.
3. (S)-1-Pyrroline-5-carboxylate <=> L-Proline. L-Proline + NAD+ <=> (S)-1-Pyrroline-5-carboxylate + NADH + H+ (R01248, EC 1.5.1.2). Catalysed by pyrroline-5-carboxylate reductase: JI721_08340. Alternatively: L-Proline + NADP+ <=> (S)-1-Pyrroline-5-carboxylate + NADPH + H+ (R01251, EC 1.5.1.2). Catalysed by pyrroline-5-carboxylate reductase: JI721_08340.
4. L-Proline => (S)-1-Pyrroline-5-carboxylate. L-Proline + Quinone <=> (S)-1-Pyrroline-5-carboxylate + Hydroquinone (R01253, EC 1.5.5.2). Catalysed by proline dehydrogenase: JI721_10475.

Proline biosynthesis, glutamate => proline (module M00015, complete in this genome):
1. L-Glutamate => L-Glutamyl 5-phosphate. ATP + L-Glutamate <=> ADP + L-Glutamyl 5-phosphate (R00239, EC 2.7.2.11). Catalysed by glutamate 5-kinase: proB (JI721_12725).
2. L-Glutamyl 5-phosphate => L-Glutamate 5-semialdehyde. L-Glutamate 5-semialdehyde + Orthophosphate + NADP+ <=> L-Glutamyl 5-phosphate + NADPH + H+ (R03313, EC 1.2.1.41). Catalysed by glutamate-5-semialdehyde dehydrogenase: JI721_12730.
3. L-Glutamate 5-semialdehyde <=> (S)-1-Pyrroline-5-carboxylate. L-Glutamate 5-semialdehyde <=> (S)-1-Pyrroline-5-carboxylate + H2O (R03314). Non-enzymatic.
4. (S)-1-Pyrroline-5-carboxylate <=> L-Proline. Reaction R01251 (JI721_08340), as in step 3 of module M00972.

Further reactions:
  N4-Acetylaminobutanal => 4-Acetamidobutanoate. N4-Acetylaminobutanal + NAD+ + H2O <=> 4-Acetamidobutanoate + NADH + H+ (R05050, EC 1.2.1.3). Catalysed by aldehyde dehydrogenase (NAD+): JI721_09560.
  L-Glutamate 5-semialdehyde => L-Glutamate. L-Glutamate 5-semialdehyde + NADP+ + H2O <=> L-Glutamate + NADPH + H+ (R13148, EC 1.2.1.88). Catalysed by 1-pyrroline-5-carboxylate dehydrogenase: pruA (JI721_10470), JI721_14870.
  L-Arginine => L-Ornithine. L-Arginine + H2O <=> L-Ornithine + Urea (R00551, EC 3.5.3.1). Catalysed by arginase: rocF (JI721_07950).
  N(omega)-Hydroxyarginine => Nitric oxide. 2 N(omega)-Hydroxyarginine + Reduced flavodoxin + 2 Oxygen <=> 2 L-Citrulline + 2 Nitric oxide + Oxidized flavodoxin + 2 H2O (R11713, EC 1.14.14.47). Catalysed by nitric-oxide synthase, bacterial: JI721_14200.
  4-Guanidinobutanamide => 4-Guanidinobutanoate. 4-Guanidinobutanamide + H2O <=> 4-Guanidinobutanoate + Ammonia (R03180, EC 3.5.1.4). Catalysed by amidase: JI721_08190.
  L-Arginine => N(omega)-Hydroxyarginine. 2 L-Arginine + 2 Reduced flavodoxin + 2 Oxygen <=> 2 N(omega)-Hydroxyarginine + 2 Oxidized flavodoxin + 2 H2O (R11712, EC 1.14.14.47). Catalysed by nitric-oxide synthase, bacterial: JI721_14200.
  4-Aminobutyraldehyde => 4-Aminobutanoate. 4-Aminobutyraldehyde + NADP+ + H2O <=> 4-Aminobutanoate + NADPH + H+ (R01986, EC 1.2.1.3). Catalysed by aldehyde dehydrogenase (NAD+): JI721_09560.
  4-Aminobutyraldehyde => 4-Aminobutanoate. 4-Aminobutyraldehyde + NAD+ + H2O <=> 4-Aminobutanoate + NADH + H+ (R02549, EC 1.2.1.3). Catalysed by aldehyde dehydrogenase (NAD+): JI721_09560.
  N-Methylhydantoin <=> N-Carbamoylsarcosine. ATP + N-Methylhydantoin + 2 H2O <=> ADP + Orthophosphate + N-Carbamoylsarcosine (R03187, EC 3.5.2.14). Catalysed by N-methylhydantoinase A: JI721_05050; N-methylhydantoinase B: JI721_05055.
  L-Glutamate 5-semialdehyde => L-Glutamate. L-Glutamate 5-semialdehyde + NAD+ + H2O <=> L-Glutamate + NADH + H+ (R00245, EC 1.2.1.88). Catalysed by 1-pyrroline-5-carboxylate dehydrogenase: pruA, JI721_14870.
  (S)-1-Pyrroline-5-carboxylate => L-Glutamate. (S)-1-Pyrroline-5-carboxylate + NAD+ + 2 H2O <=> L-Glutamate + NADH + H+ (R00707, EC 1.2.1.88). Catalysed by 1-pyrroline-5-carboxylate dehydrogenase: pruA, JI721_14870.
  L-1-Pyrroline-3-hydroxy-5-carboxylate => Hydroxyproline. Hydroxyproline + NAD+ <=> L-1-Pyrroline-3-hydroxy-5-carboxylate + NADH + H+ (R03291, EC 1.5.1.2). Catalysed by pyrroline-5-carboxylate reductase: JI721_08340.
  L-1-Pyrroline-3-hydroxy-5-carboxylate => Hydroxyproline. Hydroxyproline + NADP+ <=> L-1-Pyrroline-3-hydroxy-5-carboxylate + NADPH + H+ (R03293, EC 1.5.1.2). Catalysed by pyrroline-5-carboxylate reductase: JI721_08340.
  L-4-Hydroxyglutamate semialdehyde => L-erythro-4-Hydroxyglutamate. L-erythro-4-Hydroxyglutamate + NADH + H+ <=> L-4-Hydroxyglutamate semialdehyde + NAD+ + H2O (R05051, EC 1.2.1.88). Catalysed by 1-pyrroline-5-carboxylate dehydrogenase: pruA, JI721_14870.
  L-erythro-4-Hydroxyglutamate => (4R)-4-Hydroxy-2-oxoglutarate. L-erythro-4-Hydroxyglutamate + 2-Oxoglutarate <=> (4R)-4-Hydroxy-2-oxoglutarate + L-Glutamate (R05052, EC 2.6.1.1). Catalysed by aspartate aminotransferase: JI721_05950.
  L-erythro-4-Hydroxyglutamate => (4R)-4-Hydroxy-2-oxoglutarate. D-Aspartate + (4R)-4-Hydroxy-2-oxoglutarate <=> Oxaloacetate + L-erythro-4-Hydroxyglutamate (R05053, EC 2.6.1.21). Catalysed by D-alanine transaminase: JI721_02520.
  L-1-Pyrroline-3-hydroxy-5-carboxylate => L-erythro-4-Hydroxyglutamate. L-1-Pyrroline-3-hydroxy-5-carboxylate + NAD+ + 2 H2O <=> L-erythro-4-Hydroxyglutamate + NADH + H+ (R04444, EC 1.2.1.88). Catalysed by 1-pyrroline-5-carboxylate dehydrogenase: pruA, JI721_14870.
  L-1-Pyrroline-3-hydroxy-5-carboxylate => L-erythro-4-Hydroxyglutamate. L-1-Pyrroline-3-hydroxy-5-carboxylate + NADP+ + 2 H2O <=> L-erythro-4-Hydroxyglutamate + NADPH + H+ (R04445, EC 1.2.1.88). Catalysed by 1-pyrroline-5-carboxylate dehydrogenase: pruA, JI721_14870.

Other genes on the map:
  speB (JI721_04890): agmatinase [K25365; EC 3.5.3.7, 3.5.3.10]

Modules complete in this genome:
  Polyamine biosynthesis, arginine => agmatine => putrescine => spermidine (M00133)
  Proline biosynthesis, glutamate => proline (M00015)
  Proline degradation, proline => glutamate (M00970)
  Proline metabolism (M00972)
